Organism: Drosophila melanogaster

Inferred computationally, by protein orthology, from the curated human pathway; names of forms and residue numbers follow that pathway's proteins.

Steps, following the curated links (steps without a link are placed after those that make their inputs):

Reaction 1: GLI proteins bind SUFU
Inputs: ci(1-1106) + Su(fu)
Outputs: GLI:SUFU
Compartment: cytosol
Where:
  GLI:SUFU = complex of ci(1-1106), Su(fu)
PMID: 12068298, 10433824, 19622347, 20360384, 11960000, 16155214, 24854174, 12426310, 9601642, 19533801, 14611647, 20956384, 19684112, 10564661, 16459298, 19371734, 16061793

Reaction 2: The intraflagellar transport A (IFT-A) complex is required for the transit of GLI:SUFU complexes to the ciliary base
Inputs: GLI:SUFU [ciliary tip]
Outputs: GLI:SUFU [ciliary base]
Activated by: ciliary basal body regulators of Hh [cytosol] | retrograde IFT regulators of Hh [cilium] | PCP regulators of Hh [cytosol]
Where:
  ciliary basal body regulators of Hh = any of MKS1, OFD1 (CG5614)
  retrograde IFT regulators of Hh = any of Oseg1, btv
  PCP regulators of Hh = any of FUZ (fy), in
PMID: 16311594, 19776033, 19877275, 20067783, 21209331, 19767740, 16493421, 17553904, 20154143, 16254602, 14603322, 16229832, 20956384, 20395968, 18327258, 17027958, 16061793, 19666503, 24952464, 19996169, 15930098, 19000668
Leads on, in another pathway, to: PKA phosphorylates GLI3

Reaction 3: The intraflagellar transport B (IFT-B) complex is required for the transit of GLI:SUFU complexes to the ciliary tip
Inputs: GLI:SUFU [cytosol]
Outputs: GLI:SUFU [ciliary tip]
Activated by: ciliary basal body regulators of Hh [cytosol] | anterograde IFT regulators of Hh [cilium] | PCP regulators of Hh [cytosol]
Where:
  anterograde IFT regulators of Hh = any of Oseg2, nompB, IFT52, IFT57, KIF3A (Klp64D)
PMID: 16311594, 19776033, 19877275, 20067783, 21209331, 16493421, 19767740, 17553904, 20154143, 16254602, 14603322, 16229832, 20956384, 20395968, 18327258, 17027958, 16061793, 19666503, 24952464, 19996169, 15930098, 19000668

Reaction 4: GPR161 promotes cAMP production in a G alpha(s)-dependent manner
Inputs: ATP
Outputs: cAMP + PPi
Compartment: cytosol
Catalysed by: adenylate cyclases:Mg2+ [plasma membrane], adenylate cyclase activity (EC 4.6.1.1)
Where:
  cAMP = 3',5'-cyclic AMP(1-)
  adenylate cyclases:Mg2+ = complex of adenylate cyclases, 2 Mg2+
  adenylate cyclases = any of ADCY1 (rut), ADCY2 (Ac76E), ADCY3 (Ac3), ADCY4 (Ac76E), ADCY5 (CG43373), Homologues of ADCY6, ADCY7 (Ac76E), ADCY8 (Ac78C), Ac13E
  Homologues of ADCY6 = any of ADCY6 (CG43373), ADCY6 (CG32305), ADCY6 (ACXE), ACXA, ACXB, ACXC, ADCY6 (CG32301), ACXD
PMID: 23209152, 24845016, 23332756
Followed by: step 5

Reaction 5: cAMP dissociates PKA, promoting GLI processing
Inputs: 4 cAMP [cytosol] + PKA tetramer [ciliary base]
Outputs: 2 PKA catalytic subunit [ciliary base] + 2 PKA regulatory subunits:cAMP [ciliary base]
Where:
  PKA tetramer = complex of 2 PKA catalytic subunit, 2 PKA regulatory subunits
  PKA catalytic subunit = any of PRKACA (Pka-C1), Homologues of PRKACB
  Homologues of PRKACB = any of PRKACA (Pka-C1), PRKACB (Pka-C2), PRKACB (CG12069)
  PKA regulatory subunits = any of PRKAR1A (Pka-R1), PRKAR1B (Pka-R1), PRKAR2A (Pka-R2), PRKAR2B (Pka-R2)
  PKA regulatory subunits:cAMP = complex of 2 cAMP, PKA regulatory subunits
PMID: 23209152, 24845016, 20889716, 23332756
Leads on, in another pathway, to: PKA phosphorylates GLI3

Reaction 6: PTCH1 inhibits accumulation of SMO in the primary cilium in the absence of Hh signal
Inputs: SMO dimer [endocytic vesicle membrane]
Outputs: SMO dimer [ciliary tip]
Inhibited by: ptc [ciliary membrane]
Where:
  SMO dimer = complex of 2 SMO(28-787)
PMID: 19906846, 21801010, 19948480, 24302888, 17762891, 12192414, 20412786, 10966113, 17200122, 16707575, 17960137, 20207148, 16339192, 19365551, 20844016, 23719536, 19196978, 22231273, 21695114, 17641202, 16136078, 22007132, 20395968, 24925320, 19996169

Reaction 7: GLI3R translocates to the nucleus
Inputs: ci [cytosol]
Outputs: ci [nucleoplasm]
PMID: 23719536, 22391300
Follows, from another pathway: GLI3 is partially degraded by the proteasome to yield the GLI3 repressor

Members (sub-pathways included) (75): ACXA, ACXB, ACXC, ACXD, ACXE, Ac13E, Ac3, Ac76E, Ac78C, CG12069, CG32301, CG32305, CG43373, CG5614, CkIalpha, Cul1, IFT52, IFT57, Klp64D, Mks1, Oseg1, Oseg2, Pka-C1, Pka-C2, Pka-R1, Pka-R2, Prosalpha1, Prosalpha2, Prosalpha3, Prosalpha4, Prosalpha4T1, Prosalpha4T2, Prosalpha5, Prosalpha6, Prosalpha7, Prosbeta1, Prosbeta2, Prosbeta3, Prosbeta4, Prosbeta5, Prosbeta7, Roc1a, RpL40, RpS27A, Rpn1, Rpn11, Rpn12, Rpn13, Rpn2, Rpn3, Rpn5, Rpn6, Rpn7, Rpn8, Rpn9, Rpt1, Rpt2, Rpt3, Rpt4, Rpt5, Rpt6, SkpA, Su(fu), Ubi-p5E, Ubi-p63E, btv, ci, fy, gskt, in, nompB, ptc, rut, sgg, smo

Name of the pathway: Hedgehog 'off' state
Reactome R-DME-5610787

Parent pathway: Signaling by Hedgehog
Child pathways:
- Degradation of GLI1 by the proteasome
- GLI3 is processed to GLI3R by the proteasome

PMID: 20395968, 23719536, 21801010, 21502959